MapMan bin: Phytohormone action > strigolactone > perception and signal transduction > signal modulator (SMXL)
Species: Zoysia japonica ssp. nagirizaki
Database: MapMan bin assignment (PLAZA 5.0)
Identifier: 11.9.2.3
Parent bin: Phytohormone action > strigolactone > perception and signal transduction

Genes assigned to this bin (4):
Zjn_sc00006.1.g03690.1.am.mk, Zjn_sc00058.1.g03180.1.am.mk, Zjn_sc00066.1.g02370.1.am.mk, Zjn_sc00067.1.g01200.1.am.mk
